Starch and sucrose metabolism - Streptococcus intermedius JTH08
KEGG pathway sie00500
Organism: Streptococcus intermedius JTH08 (Prokaryotes > Bacteria > Bacilli > Streptococcus)
Genes are placed on KEGG's reference pathway by orthology. The organism may not use every step.
Class: Metabolism > Carbohydrate metabolism

Glycogen biosynthesis, glucose-1P => glycogen/starch (module M00854, complete in this genome)
Step 1: D-Glucose 1-phosphate => UDP-glucose. UTP + D-Glucose 1-phosphate <=> Diphosphate + UDP-glucose (R00289, EC 2.7.7.9). Catalysed by UTP--glucose-1-phosphate uridylyltransferase: galU (SCIM_1522).
Step 2: UDP-glucose => Amylose. Reaction R00292. No gene is listed for this step.
Step 3: From the substrate of step 1: D-Glucose 1-phosphate => ADP-glucose. ATP + D-Glucose 1-phosphate <=> Diphosphate + ADP-glucose (R00948, EC 2.7.7.27). Catalysed by glucose-1-phosphate adenylyltransferase: glgD (SCIM_1115), glgC (SCIM_1116).
Step 4: ADP-glucose => Amylose. ADP-glucose + Amylose <=> ADP + Amylose (R02421, EC 2.4.1.21). Catalysed by starch synthase: glgA (SCIM_1114).
Step 5: Amylose <=> Starch (R02110, EC 2.4.1.18). Catalysed by 1,4-alpha-glucan branching enzyme: glgB (SCIM_1117).

Glycogen degradation, glycogen => glucose-6P (module M00855, complete in this genome)
Step 1: Starch => D-Glucose 1-phosphate. Starch + Orthophosphate <=> Amylose + D-Glucose 1-phosphate (R02111, EC 2.4.1.1). Catalysed by glycogen phosphorylase: glgP (SCIM_1113), malP (SCIM_1627); 4-alpha-glucanotransferase: malQ (SCIM_1628); pullulanase: SCIM_0892, SCIM_1634.
Step 2: D-Glucose 1-phosphate <=> D-Glucose 6-phosphate (R08639, EC 5.4.2.2). Catalysed by phosphoglucomutase: pgm (SCIM_1027), SCIM_1092.

Further reactions
  D-Glucose => D-Glucose 6-phosphate. ATP + D-Glucose <=> ADP + D-Glucose 6-phosphate (R00299, EC 2.7.1.2). Catalysed by glucokinase: gki (SCIM_0780).
  D-Glucose 6-phosphate <=> D-Fructose 6-phosphate (R00771, EC 5.3.1.9). Catalysed by glucose-6-phosphate isomerase: pgi (SCIM_0133).
  alpha,alpha'-Trehalose 6-phosphate => D-Glucose + D-Glucose 6-phosphate. H2O + alpha,alpha'-Trehalose 6-phosphate <=> D-Glucose + D-Glucose 6-phosphate (R00837, EC 3.2.1.93). Catalysed by trehalose-6-phosphate hydrolase: dexS (SCIM_0422).
  alpha,alpha-Trehalose => alpha,alpha'-Trehalose 6-phosphate. alpha,alpha-Trehalose + Protein N(pi)-phospho-L-histidine <=> alpha,alpha'-Trehalose 6-phosphate + Protein histidine (R02780, EC 2.7.1.201). Catalysed by sugar PTS system EIIA component: SCIM_1235; trehalose PTS system EIIBC or EIIBCA component: pttB (SCIM_0421).
  Cellobiose => 6-Phospho-beta-D-glucosyl-(1,4)-D-glucose. Protein N(pi)-phospho-L-histidine + Cellobiose <=> Protein histidine + 6-Phospho-beta-D-glucosyl-(1,4)-D-glucose (R11172, EC 2.7.1.205). Catalysed by cellobiose PTS system EIIA component: SCIM_0218, SCIM_0519, SCIM_0559; cellobiose PTS system EIIB component: ptcB (SCIM_0217), SCIM_0517, SCIM_0560; cellobiose PTS system EIIC component: SCIM_0214, SCIM_0521, SCIM_0561, SCIM_0942, SCIM_1307.
  6-Phospho-beta-D-glucosyl-(1,4)-D-glucose => D-Glucose 6-phosphate + D-Glucose. 6-Phospho-beta-D-glucosyl-(1,4)-D-glucose + H2O <=> D-Glucose + D-Glucose 6-phosphate (R00839, EC 3.2.1.86). Catalysed by 6-phospho-beta-glucosidase: bglA (SCIM_0223), bglA (SCIM_0516), SCIM_1308.
  Starch <=> Dextrin + Maltose (R02112, EC 3.2.1.1). Catalysed by alpha-amylase: amy (SCIM_0786).
  Maltose => Maltose 6'-phosphate. Protein N(pi)-phospho-L-histidine + Maltose <=> Protein histidine + Maltose 6'-phosphate (R04111, EC 2.7.1.208). Catalysed by sugar PTS system EIIA component: SCIM_1235; maltose/glucose PTS system EIICB component: SCIM_1566; maltose PTS system EIICB or EIICBA component: ptsG (SCIM_1234).
  Maltose 6'-phosphate => Maltose. Maltose 6'-phosphate + H2O <=> Maltose + Orthophosphate (R10486, EC 3.1.3.90). Catalysed by maltose 6'-phosphate phosphatase: SCIM_1233.
  Maltose => D-Glucose + Amylose. Amylose + n D-Glucose <=> n Maltose (R05196, EC 2.4.1.25). Catalysed by 4-alpha-glucanotransferase: malQ.
  Maltodextrin => Maltose. Maltodextrin + H2O <=> Maltose (R11262, EC 3.2.1.1). Catalysed by alpha-amylase: amy.
  Sucrose => D-Glucose + D-Fructose. Sucrose + H2O <=> D-Fructose + D-Glucose (R00801, EC 3.2.1.26). Catalysed by beta-fructofuranosidase: SCIM_1181, scrB (SCIM_1318).
  D-Fructose => D-Fructose 6-phosphate. ATP + D-Fructose <=> ADP + D-Fructose 6-phosphate (R00760, EC 2.7.1.4). Catalysed by fructokinase: scrK (SCIM_1315).
  Sucrose => Sucrose 6-phosphate. Sucrose + Protein N(pi)-phospho-L-histidine <=> Sucrose 6-phosphate + Protein histidine (R00811, EC 2.7.1.211). Catalysed by sucrose PTS system EIIBCA or EIIBC component: SCIM_0073, scrA (SCIM_1317).
  Sucrose 6-phosphate => D-Fructose + D-Glucose 6-phosphate. Sucrose 6-phosphate + H2O <=> D-Fructose + D-Glucose 6-phosphate (R03921, EC 3.2.1.26). Catalysed by beta-fructofuranosidase: SCIM_1181, scrB.

Compounds on the reference map, across all species
UDP-glucose; D-Glucose; D-Fructose 6-phosphate; Sucrose; D-Glucose 6-phosphate; D-Fructose; D-Glucose 1-phosphate; Cellobiose; Maltose; Isomaltose; Starch; Dextran; GDP-glucose; ADP-glucose; CDP-glucose; beta-D-Glucose 1-phosphate; alpha,alpha'-Trehalose 6-phosphate; Amylose; Dextrin; Cellulose; beta-D-Glucoside; 1,3-beta-D-Glucan; Cyclomaltodextrin; alpha,alpha-Trehalose; alpha-D-Glucose 1,6-bisphosphate; Levanbiose; Cellodextrin; Maltodextrin; Sucrose 6'-phosphate; Maltose 6'-phosphate; (2,1-beta-D-Fructosyl)n; 6-Phospho-beta-D-glucosyl-(1,4)-D-glucose; 3-Ketosucrose; Levan; 1-alpha-D-[(1->4)-alpha-D-Glucosyl](n-1)-alpha-D-glucopyranoside; Sucrose 6-phosphate; alpha-Maltose 1-phosphate

Modules complete in this genome
  Glycogen degradation, glycogen => glucose-6P (M00855)
  Glycogen biosynthesis, glucose-1P => glycogen/starch (M00854)

Related pathways
  Glycolysis / Gluconeogenesis; Mycolic acid biosynthesis; Amino sugar and nucleotide sugar metabolism
